Lipoate biosynthesis in Yersinia pestis CO92

Genome GCF_000009065.1 (Gammaproteobacteria); 3 of 3 orthologous groups present.

- LipA, Lipoate synthase (COG0320; EC 2.8.1.8): YPO_RS13950 (WP_002210320.1, 321 aa)
  [[Fe-S] cluster scaffold protein carrying a second [4Fe-4S](2+) cluster] + N(6)-octanoyl-L-lysyl-[protein] + 2 oxidized [2Fe-2S]-[ferredoxin] + 2 S-adenosyl-L-methionine + 4 H(+) = [[Fe-S] cluster scaffold protein] + N(6)-[(R)-dihydrolipoyl]-L-lysyl-[protein] + 4 Fe(3+) + 2 hydrogen sulfide + 2 5'-deoxyadenosine + 2 L-methionine + 2 reduced [2Fe-2S]-[ferredoxin]
- LipB, Lipoate-protein ligase B (COG0321; EC 2.3.1.181): YPO_RS13955 (WP_002218201.1, 233 aa)
  octanoyl-[ACP] + L-lysyl-[protein] = N(6)-octanoyl-L-lysyl-[protein] + holo-[ACP] + H(+)
- LplA, Lipoate-protein ligase A (COG0095; EC 6.3.1.20): YPO_RS13075 (WP_002211816.1, 338 aa)
  L-lysyl-[lipoyl-carrier protein] + (R)-lipoate + ATP = N(6)-[(R)-lipoyl]-L-lysyl-[lipoyl-carrier protein] + AMP + diphosphate + H(+)
